RNA biosynthesis > transcriptional regulation > AP2/ERF  transcription factor superfamily > transcription factor (ERF)
Miscanthus sinensis, MapMan bin assignment (PLAZA 5.0)

Identifier: 15.5.7.1
Parent bin: RNA biosynthesis > transcriptional regulation > AP2/ERF  transcription factor superfamily

Genes assigned to this bin (116):
- Misin01G031700
- Misin01G215000
- Misin01G269000
- Misin01G280900
- Misin02G018200
- Misin02G146800
- Misin02G269700
- Misin02G473400
- Misin03G057700
- Misin03G061300
- Misin03G063800
- Misin03G118800
- Misin03G118900
- Misin03G138300
- Misin03G178500
- Misin03G243900
- Misin03G311600
- Misin03G316400
- Misin03G333600
- Misin03G352300
- Misin04G064900
- Misin04G065000
- Misin04G076000
- Misin04G129800
- Misin04G197100
- Misin04G207800
- Misin04G253000
- Misin04G332000
- Misin04G358500
- Misin04G388600
- Misin04G392300
- Misin05G075600
- Misin05G142300
- Misin05G229300
- Misin05G265000
- Misin05G302100
- Misin05G363000
- Misin05G365300
- Misin06G006200
- Misin06G069600
- Misin06G129900
- Misin06G202300
- Misin06G263800
- Misin06G288300
- Misin06G288400
- Misin06G350800
- Misin07G070300
- Misin07G083800
- Misin07G284500
- Misin07G293300
- Misin07G354700
- Misin07G390700
- Misin07G430600
- Misin07G430800
- Misin07G515600
- Misin07G526500
- Misin08G070700
- Misin08G090400
- Misin08G147700
- Misin08G148400
- Misin08G183300
- Misin08G226100
- Misin08G227900
- Misin08G286800
- Misin08G311200
- Misin09G105400
- Misin10G041400
- Misin10G084600
- Misin11G058800
- Misin11G060200
- Misin11G164000
- Misin11G164200
- Misin11G205600
- Misin11G241900
- Misin11G256300
- Misin12G063100
- Misin12G063500
- Misin12G170200
- Misin12G186600
- Misin12G186800
- Misin12G186900
- Misin12G210400
- Misin12G256400
- Misin12G267400
- Misin13G124900
- Misin13G133200
- Misin13G133300
- Misin13G135900
- Misin13G144000
- Misin13G169700
- Misin14G051200
- Misin14G137200
- Misin15G072600
- Misin15G156600
- Misin16G000300
- Misin16G158700
- Misin16G187500
- Misin16G187600
- Misin17G154300
- Misin17G187600
- Misin17G187700
- Misin18G050400
- Misin18G060600
- Misin18G073400
- Misin18G183500
- Misin18G199000
- Misin19G073800
- Misin19G176900
- MisinT186000
- MisinT186200
- MisinT247700
- MisinT256100
- MisinT280800
- MisinT289100
- MisinT301200
- MisinT358700
